L-threonine biosynthesis in Maribellus luteus

Class: Amino-acid biosynthesis. Proteins placed by automatic annotation (unreviewed entries).

Sub-pathway: L-threonine from L-aspartate
Step 1 of 5: aspartate kinase (EC 2.7.2.4). Genes: D1614_05535 (A0A399T1N6), D1614_05095 (A0A399T5A6)
  L-aspartate + ATP = 4-phospho-L-aspartate + ADP [RHEA:23776]
Step 1 of 5: aspartate kinase (EC 2.7.2.4); homoserine dehydrogenase (EC 1.1.1.3). Genes: D1614_18680 (A0A399SW28)
  L-aspartate + ATP = 4-phospho-L-aspartate + ADP [RHEA:23776]
  L-homoserine + NAD(+) = L-aspartate 4-semialdehyde + NADH + H(+) [RHEA:15757]
  L-homoserine + NADP(+) = L-aspartate 4-semialdehyde + NADPH + H(+) [RHEA:15761]
Step 2 of 5: aspartate-semialdehyde dehydrogenase (EC 1.2.1.11). Genes: asd (D1614_05205, A0A399T5J6)
  L-aspartate 4-semialdehyde + phosphate + NADP(+) = 4-phospho-L-aspartate + NADPH + H(+) [RHEA:24284]
Step 5 of 5: threonine synthase (EC 4.2.3.1). Genes: D1614_18690 (A0A399SUZ9)
  O-phospho-L-homoserine + H2O = L-threonine + phosphate [RHEA:10840]
